5-methoxycarbonylmethyl-2-thiouridine-tRNA biosynthesis in Rhizopus delemar RA 99-880

Class: tRNA modification. Proteins placed by automatic annotation (unreviewed entries).

Member: tRNA carboxymethyluridine synthase (EC 2.3.1.311). Genes: RO3G_13242 (I1CJA1), RO3G_13888 (I1CL47)
  uridine(34) in tRNA + acetyl-CoA + S-adenosyl-L-methionine + H2O = 5-(carboxymethyl)uridine(34) in tRNA + 5'-deoxyadenosine + L-methionine + CoA + 2 H(+) [RHEA:61020]
Other members. Genes: RO3G_02375 (I1BN91), RO3G_03396 (I1BR62), RO3G_07353 (I1C2G8), RO3G_07407 (I1C2M2), NCS6 (RO3G_09407, I1C8B7), URM1 (RO3G_16247, I1CSV6), RO3G_17127 (I1CVP9)
